Organism: Pitta sordida. Proteins placed by automatic annotation (unreviewed entries).

Member: ribonucleoside-diphosphate reductase (EC 1.17.4.1). Genes: Rrm1_1 (PITSOR_R06771, A0A851FMC4)
  a 2'-deoxyribonucleoside 5'-diphosphate + [thioredoxin]-disulfide + H2O = a ribonucleoside 5'-diphosphate + [thioredoxin]-dithiol [RHEA:23252]

Pathway: DNA replication (genetic information processing) in Pitta sordida.
